Malassezia sp. CBS 17886
========================

Carbohydrate-active enzymes of this genome, by CAZy family (locus or protein name [GenBank protein]).
Taxonomy ID: 3031751
Lineage: cellular organisms; Eukaryota; Opisthokonta; Fungi; Dikarya; Basidiomycota; Ustilaginomycotina; Malasseziomycetes; Malasseziales; Malasseziaceae; Malassezia; unclassified Malassezia
Glycoside Hydrolases (GH) in 26 proteins; GlycosylTransferases (GT) in 42 proteins; Polysaccharide Lyases (PL) in 1 proteins; Carbohydrate Esterases (CE) in 6 proteins; Auxiliary Activitys (AA) in 8 proteins; Carbohydrate-Binding Modules (CBM) in 2 proteins

GH3 (1): MSPP1_003482 [WFD32435.1]
GH5 (6): MSPP1_001562 [WFD30541.1]; MSPP1_002170 [WFD31136.1]; MSPP1_002677 [WFD31638.1]; MSPP1_003660 [WFD32612.1]; MSPP1_004005 [WFD32952.1]; MSPP1_001565 [WFD30544.1]
GH8 (1): MSPP1_002233 (fragment) [WFD31199.1]
GH16 (5): MSPP1_001058 [WFD30045.1]; MSPP1_002239 [WFD31205.1]; MSPP1_003372 [WFD32327.1]; MSPP1_001972 (fragment) [WFD30946.1]; MSPP1_001292 [WFD30275.1]
GH18 (1): MSPP1_000683 [WFD29673.1]
GH31 (1): MSPP1_003637 (Rot2) [WFD32589.1]
GH37 (1): MSPP1_003604 (Nth1) [WFD32556.1]
GH43 (1): MSPP1_003037 [WFD31995.1]
GH47 (2): MSPP1_003452 (Mns1) [WFD32406.1]; MSPP1_001618 [WFD30597.1]
GH55 (1): MSPP1_004053 [WFD32996.1]
GH63 (1): MSPP1_000648 (Cwh41) [WFD29638.1]
GH85 (1): MSPP1_002559 (fragment) [WFD31521.1]
GH128 (2): MSPP1_002905 [WFD31865.1]; MSPP1_002856 [WFD31816.1]
GHnc (1): MSPP1_000350 [WFD29341.1]
GT1 (4): MSPP1_001620 [WFD30599.1]; MSPP1_000030 (Alg14) (fragment) [WFD29026.1]; MSPP1_002250 (Atg26) [WFD31216.1]; MSPP1_001669 [WFD30648.1]
GT2 (9): MSPP1_001712 (Alg5) [WFD30689.1]; MSPP1_002430 [WFD31395.1]; MSPP1_000777 (Chs4_1) [WFD29765.1]; MSPP1_003308 [WFD32263.1]; MSPP1_001441 (Dpm1) [WFD30422.1]; MSPP1_002486 (Chs3_2) [WFD31451.1]; MSPP1_001707 (Chs3_1) [WFD30685.1]; MSPP1_003470 (Chs1) [WFD32423.1]; MSPP1_002080 [WFD31050.1]
GT4 (4): MSPP1_003053 (Spt14) [WFD32011.1]; MSPP1_000628 [WFD29618.1]; MSPP1_000738 (Alg11) [WFD29727.1]; MSPP1_000317 (fragment) [WFD29309.1]
GT8 (1): MSPP1_004111 [WFD33054.1]
GT15 (1): MSPP1_002806 [WFD31767.1]
GT20 (3): MSPP1_003451 (fragment) [WFD32405.1]; MSPP1_000329 [WFD29320.1]; MSPP1_001537 [WFD30516.1]
GT21 (1): MSPP1_002342 (Hsx11) [WFD31308.1]
GT22 (3): MSPP1_003241 (Gpi10) [WFD32198.1]; MSPP1_002525 (Alg9) [WFD31488.1]; MSPP1_002360 (Ecm39) [WFD31326.1]
GT24 (1): MSPP1_000928 (Kre5) [WFD29914.1]
GT31 (1): MSPP1_003375 [WFD32330.1]
GT32 (1): MSPP1_001043 [WFD30030.1]
GT33 (1): MSPP1_002039 (Alg1) [WFD31010.1]
GT39 (3): MSPP1_001573 (Pmt2) [WFD30552.1]; MSPP1_002817 (Pmt1) [WFD31778.1]; MSPP1_002588 (Pmt4) [WFD31549.1]
GT41 (1): MSPP1_001432 [WFD30413.1]
GT48 (1): MSPP1_001132 (Gsl2) [WFD30115.1]
GT50 (1): MSPP1_003845 (Gpi14) [WFD32794.1]
GT57 (2): MSPP1_001039 (Alg8) [WFD30026.1]; MSPP1_002774 (Alg6) [WFD31735.1]
GT59 (1): MSPP1_002782 (Alg10) [WFD31743.1]
GT66 (1): MSPP1_002545 (Stt3) [WFD31507.1]
GT69 (1): MSPP1_004150 [WFD33093.1]
GT76 (1): MSPP1_003537 (Gpi18) [WFD32489.1]
PL35 (1): MSPP1_002307 [WFD31273.1]
CE4 (6): MSPP1_003758 (fragment) [WFD32708.1]; MSPP1_000001 [WFD28997.1]; MSPP1_002114 [WFD31082.1]; MSPP1_000002 [WFD28998.1]; MSPP1_000898 [WFD29884.1]; MSPP1_000897 [WFD29883.1]
AA1 (1): MSPP1_003048 [WFD32006.1]
AA2 (2): MSPP1_000435 (Ccp1) [WFD29426.1]; MSPP1_002447 (Ccp2) [WFD31412.1]
AA3 (2): MSPP1_002674 [WFD31635.1]; MSPP1_002675 [WFD31636.1]
AA5 (2): MSPP1_001335 [WFD30317.1]; MSPP1_002476 [WFD31441.1]
AAnc (1): MSPP1_002590 [WFD31551.1]
CBM18+GH16 (1): MSPP1_003024 [WFD31982.1]
CBM48 (1): MSPP1_003874 [WFD32823.1]